EMBL GEMs Coxiella burnetii RSA 493: Methionine Metabolism
Organism: Coxiella burnetii RSA 493
16 reactions and 8 genes.
The model file names no subsystems; reactions are grouped by the subsystem or pathway that their identifiers have in BiGG, VMH, KEGG or MetaCyc, so a group may be only a fragment of its pathway.

reaction | equation | compartment | EC | gene rule | PMID
Homoserine O trans acetylase | Acetyl-CoA + L-Homoserine <=> CoA + O Acetyl L homoserine | cytosol | 2.3.1.31 | - | -
O acetylhomoserine  thiol  lyase | Hydrogen sulfide + O Acetyl L homoserine => Acetate + H+ + L-Homocysteine | cytosol | 2.5.1.49 | metC [NP_820998_1] | -
Adenosylhomocysteinase | S-Adenosyl-L-homocysteine + H2O <=> Adenosine + L-Homocysteine | cytosol | 3.3.1.1 | ahcY [NP_821004_2] | -
Cystathionine beta synthase | L-Homocysteine + L-Serine => L-Cystathionine + H2O | cytosol | 4.2.1.22 | CBU_2024 [NP_820997_1] | -
Cystathionine g lyase | L-Cystathionine + H2O => 2-Oxobutanoate + L-Cysteine + Ammonium | cytosol | 4.4.1.1 | metC [NP_820998_1] | -
Metb1 | L-Cysteine + O Acetyl L homoserine => Acetate + L-Cystathionine + H+ | cytosol | 2.5.1.48 | metC [NP_820998_1] | -
O-succinylhomoserine lyase (L-cysteine) | L-Cysteine + O-Succinyl-L-homoserine => L-Cystathionine + H+ + Succinate | cytosol | 2.5.1.48 | metC [NP_820998_1] | -
Methionine synthase | 5-Methyltetrahydrofolate + L-Homocysteine => H+ + L-Methionine + 5,6,7,8-Tetrahydrofolate | cytosol | 2.1.1.13 | metE [NP_821019_1] | -
Methionine adenosyltransferase | ATP + H2O + L-Methionine => S-Adenosyl-L-methionine + Phosphate + Diphosphate | cytosol | 2.5.1.6 | metK [NP_821003_1] | -
Cytosine 5 methyltransferase | S-Adenosyl-L-methionine + Cytosine <=> S-Adenosyl-L-homocysteine + H+ + 5-Methylcytosine | cytosol | 2.1.1.37 | - | -
Methionine oxidation (spontaneous) | Hydrogen peroxide + L-Methionine => H2O + L-Methionine Sulfoxide | cytosol | - | none (spontaneous) | -
L-methionine-S-oxide reductase | L-Methionine Sulfoxide + Reduced thioredoxin => H2O + L-Methionine + Oxidized thioredoxin | cytosol | 1.8.4.14 | msrA/msrB [NP_820298_1] or (CBU_0455 [NP_819491_1] and msrA/msrB [NP_820298_1]) or (msrA/msrB [NP_820298_1] and trx [NP_821057_1]) | -
METS | 5-Methyltetrahydrofolate + L-Homocysteine => L-Methionine + 5,6,7,8-Tetrahydrofolate | cytosol | 2.1.1.13 | metE [NP_821019_1] | -
Homoserine O-succinyltransferase | L-Homoserine + Succinyl-CoA => CoA + O-Succinyl-L-homoserine | cytosol | 2.3.1.46 | - | -
O-succinylhomoserine lyase (H2S) | Hydrogen sulfide + O-Succinyl-L-homoserine => H+ + L-Homocysteine + Succinate | cytosol | 2.5.1.48 | metC [NP_820998_1] | -
O succinylhomoserine lyase  elimination   reversible | H2O + O-Succinyl-L-homoserine => 2-Oxobutanoate + H+ + Ammonium + Succinate | cytosol | 4.2.99.9 | metC [NP_820998_1] | -

Genes: ahcY, metC, CBU_2024, metK, metE, msrA/msrB, CBU_0455, trx